A KEGG organism pathway
Organism: Castellaniella sp. MT123 (Prokaryotes > Bacteria > Betaproteobacteria > Castellaniella)
Derived from the reference map by orthology, which does not show that the pathway is active here.
Only part of this genome's gene assignments is listed here.

## Reactions
* 3-Oxopropanoate => Acetyl-CoA. 3-Oxopropanoate + CoA + NAD+ <=> Acetyl-CoA + CO2 + NADH + H+ (R00705, EC 1.2.1.18, 1.2.1.27). Catalysed by malonate-semialdehyde dehydrogenase (acetylating) / methylmalonate-semialdehyde dehydrogenase: ABCV34_08280.
* 3-Oxopropanoate => Acetyl-CoA. 3-Oxopropanoate + CoA + NADP+ <=> Acetyl-CoA + CO2 + NADPH + H+ (R00706, EC 1.2.1.18). Catalysed by malonate-semialdehyde dehydrogenase (acetylating) / methylmalonate-semialdehyde dehydrogenase: ABCV34_08280.
* Glycerone phosphate => D-Glyceraldehyde 3-phosphate. D-Glyceraldehyde 3-phosphate <=> Glycerone phosphate (R01015, EC 5.3.1.1). Catalysed by triosephosphate isomerase (TIM): tpiA (ABCV34_01320).

This pathway is Inositol phosphate metabolism - Castellaniella sp. MT123.
KEGG pathway cast00562
Class: Metabolism > Carbohydrate metabolism
